Acetyl-CoA biosynthesis in Leptolinea tardivitalis

Class: Metabolic intermediate biosynthesis. Proteins placed by automatic annotation (unreviewed entries).

Sub-pathway: acetyl-CoA from acetate
Step 1 of 2: acetate kinase (EC 2.7.2.1). Genes: ackA (ADM99_13035, A0A0N8GL07)
  acetate + ATP = acetyl phosphate + ADP [RHEA:11352]
